Organism: Vibrio thalassae. Proteins placed by automatic annotation (unreviewed entries).

Sub-pathway: CTP from cytidine
Step 1 of 3: uridine/cytidine kinase (EC 2.7.1.48). Genes: udk (VTH8203_04317, A0A240EPV3)
  uridine + ATP = UMP + ADP + H(+) [RHEA:16825]
  cytidine + ATP = CMP + ADP + H(+) [RHEA:24674]

Pathway: CTP biosynthesis via salvage pathway (pyrimidine metabolism) in Vibrio thalassae.
